Organism: Chondrus crispus
Source: MapMan bin assignment (Mercator4 X4, Ensembl Plants 39)

Genes assigned to this bin (1):
- CHC_T00005844001 (hypothetical protein)

MapMan bin: RNA biosynthesis > DNA-dependent RNA polymerase (Pol) complexes > nuclear import and assembly regulation > GPN2/QQT1 nuclear import factor
Identifier: 15.1.7.4
Parent bin: RNA biosynthesis > DNA-dependent RNA polymerase (Pol) complexes > nuclear import and assembly regulation
